Cell cycle organisation > cytokinesis > preprophase microtubule organization > TON1-TRM-PP2A (TTP) preprophase band formation complex > PP2A-phosphatase regulatory component TON2/FASS
Arabidopsis thaliana, MapMan bin assignment (PLAZA 5.0)

Identifier: 13.4.1.2.5
Parent bin: Cell cycle organisation > cytokinesis > preprophase microtubule organization > TON1-TRM-PP2A (TTP) preprophase band formation complex

Genes assigned to this bin (1):
- FASS (tonneau 2 (TON2))
